Organism: Salinibacterium xinjiangense. Proteins placed by automatic annotation (unreviewed entries).

Sub-pathway: D-glyceraldehyde 3-phosphate and beta-D-fructose 6-phosphate from D-ribose 5-phosphate and D-xylulose 5-phosphate (non-oxidative stage)
Step 2 of 3: transaldolase (EC 2.2.1.2). Genes: tal (SAMN06296378_2844, A0A2C9A3A4)
  D-sedoheptulose 7-phosphate + D-glyceraldehyde 3-phosphate = D-erythrose 4-phosphate + beta-D-fructose 6-phosphate [RHEA:17053]

Sub-pathway: D-ribulose 5-phosphate from D-glucose 6-phosphate (oxidative stage)
Step 1 of 3: glucose-6-phosphate dehydrogenase (NADP(+)) (EC 1.1.1.49); glucose-6-phosphate dehydrogenase [NAD(P)(+)] (EC 1.1.1.363). Genes: zwf (SAMN06296378_2842, A0A2C9A302)
  D-glucose 6-phosphate + NADP(+) = 6-phospho-D-glucono-1,5-lactone + NADPH + H(+) [RHEA:15841]
Step 2 of 3: 6-phosphogluconolactonase (EC 3.1.1.31). Genes: pgl (SAMN06296378_2840, A0A2C9A307)
  6-phospho-D-glucono-1,5-lactone + H2O = 6-phospho-D-gluconate + H(+) [RHEA:12556]
Step 3 of 3: phosphogluconate dehydrogenase (NADP(+)-dependent, decarboxylating) (EC 1.1.1.44). Genes: SAMN06296378_0223 (A0A2C8YB64)
  6-phospho-D-gluconate + NADP(+) = D-ribulose 5-phosphate + CO2 + NADPH [RHEA:10116]

Pathway: pentose phosphate pathway (carbohydrate degradation) in Salinibacterium xinjiangense.
